Nucleotide metabolism > purines > catabolism > NSH1-NSH2 nucleoside hydrolase heterodimer
Brachypodium distachyon, MapMan bin assignment (PLAZA 5.0)

Identifier: 6.1.5.3
Parent bin: Nucleotide metabolism > purines > catabolism
Child terms with annotated genes: Nucleotide metabolism > purines > catabolism > NSH1-NSH2 nucleoside hydrolase heterodimer > component NSH1 (2); Nucleotide metabolism > purines > catabolism > NSH1-NSH2 nucleoside hydrolase heterodimer > component NSH2 (1)

Nucleotide metabolism > purines > catabolism > NSH1-NSH2 nucleoside hydrolase heterodimer > component NSH1 (2):
- LOC100824618 (probable uridine nucleosidase 1)
- LOC100828037 (probable uridine nucleosidase 2)

Nucleotide metabolism > purines > catabolism > NSH1-NSH2 nucleoside hydrolase heterodimer > component NSH2 (1):
- LOC100845323 (probable uridine nucleosidase 2)
